# Predicted complex ANKRD29-TFCP2-TFCP2L1
Organism: Homo sapiens
Complex Portal accession: CPX-16384

Components:
1. TFCP2 (Alpha-globin transcription factor CP2, UniProt Q12800)
2. ANKRD29 (Ankyrin repeat domain-containing protein 29, UniProt Q8N6D5)
3. TFCP2L1 (Transcription factor CP2-like protein 1, UniProt Q9NZI6)

hu.MAP: huMAP3_08197.1
Evidence: machine learning method evidence used in automatic assertion (ECO:0008004)